Mismatch repair - Melioribacter roseus
KEGG pathway mro03430
Organism: Melioribacter roseus (Prokaryotes > Bacteria > Ignavibacteriota > Melioribacter)
Projected from a reference pathway through KEGG orthologs, so not all of it need apply to this organism.
Class: Genetic Information Processing > Replication and repair

[Genes]
MROS_1932: DNA mismatch repair protein MutS [K03555]
MROS_2566: MutS2 family protein [K07456]
MROS_2724: DNA mismatch repair protein MutL [K03572]
MROS_2232: UvrD/REP helicase [K03657; EC 5.6.2.4]
MROS_2465: ATP-dependent DNA helicase [K03657; EC 5.6.2.4]
MROS_2309: exodeoxyribonuclease VII, large subunit [K03601; EC 3.1.11.6]
MROS_2310: hypothetical protein [K03602; EC 3.1.11.6]
MROS_0746: single-stranded-DNA-specific exonuclease RecJ [K07462; EC 3.1.-.-]
MROS_1865: Single-stranded DNA-binding protein [K03111]
MROS_2561: Single-stranded DNA-binding protein [K03111]
MROS_0290: DNA polymerase III, alpha subunit [K02337; EC 2.7.7.7]
MROS_1036: DNA polymerase III, beta chain [K02338; EC 2.7.7.7]
MROS_1790: DNA polymerase III subunit tau [K02343; EC 2.7.7.7]
MROS_1737: DNA polymerase III, delta subunit [K02340; EC 2.7.7.7]
MROS_2538: DNA polymerase III, delta prime subunit [K02341; EC 2.7.7.7]
MROS_1906: DNA polymerase III epsilon subunit [K02342; EC 2.7.7.7]
MROS_1743: DNA ligase, NAD-dependent [K01972; EC 6.5.1.2]
